Monobactam biosynthesis - Neisseria zalophi
KEGG pathway nzl00261
Organism: Neisseria zalophi (Prokaryotes > Bacteria > Betaproteobacteria > Neisseria)
Genes are placed on KEGG's reference pathway by orthology. The organism may not use every step.
Only part of this genome's gene assignments is listed here.
Class: Metabolism > Biosynthesis of other secondary metabolites

Monobactams are beta-lactam antibiotics containing a monocyclic beta-lactam nucleus, which is structurally different from penicillin and cephalosporin core structures with another fused ring. This diagram shows biosynthesis of nocardicin A, a naturally occurring monobactam, via the pentapeptide formed by condensation of L-4-hydroxyphenylglycine (L-pHPG), L-arginine and L-serine. Other naturally occurring monobactams are also shown but the biosynthetic pathway is not yet fully characterized. Sulfazecin and other 3-aminomonobactamic acid derivatives are derived from serine or threonine, and tabtoxinine-beta-lactam is a phytotoxin. Aztreonam, a synthetic monobactam originally isolated as SQ 26,180 from Chromobacterium violaceum, is the first clinically used monobactam.

## Reactions
- L-Aspartate => 4-Phospho-L-aspartate. ATP + L-Aspartate <=> ADP + 4-Phospho-L-aspartate (R00480, EC 2.7.2.4). Catalysed by aspartate kinase: D0T92_07215.
- Pyruvate + L-Aspartate 4-semialdehyde => (2S,4S)-4-Hydroxy-2,3,4,5-tetrahydrodipicolinate. L-Aspartate 4-semialdehyde + Pyruvate <=> (2S,4S)-4-Hydroxy-2,3,4,5-tetrahydrodipicolinate + H2O (R10147, EC 4.3.3.7). Catalysed by 4-hydroxy-tetrahydrodipicolinate synthase: D0T92_02805.
- (2S,4S)-4-Hydroxy-2,3,4,5-tetrahydrodipicolinate => 2,3,4,5-Tetrahydrodipicolinate. 2,3,4,5-Tetrahydrodipicolinate + NAD+ + H2O <=> (2S,4S)-4-Hydroxy-2,3,4,5-tetrahydrodipicolinate + NADH + H+ (R04198, EC 1.17.1.8). Catalysed by 4-hydroxy-tetrahydrodipicolinate reductase: D0T92_05705.
- (2S,4S)-4-Hydroxy-2,3,4,5-tetrahydrodipicolinate => 2,3,4,5-Tetrahydrodipicolinate. 2,3,4,5-Tetrahydrodipicolinate + NADP+ + H2O <=> (2S,4S)-4-Hydroxy-2,3,4,5-tetrahydrodipicolinate + NADPH + H+ (R04199, EC 1.17.1.8). Catalysed by 4-hydroxy-tetrahydrodipicolinate reductase: D0T92_05705.

## Other genes on the map
- asd (D0T92_00745): aspartate-semialdehyde dehydrogenase [K00133; EC 1.2.1.11]
